A KEGG organism pathway
Organism: Dyella caseinilytica (Prokaryotes > Bacteria > other Gammaproteobacteria > Dyella)
Projected from a reference pathway through KEGG orthologs, so not all of it need apply to this organism.

Reaction sequence 1:
1. L-Aspartate => 4-Phospho-L-aspartate. ATP + L-Aspartate <=> ADP + 4-Phospho-L-aspartate (R00480, EC 2.7.2.4). Catalysed by bifunctional diaminopimelate decarboxylase / aspartate kinase: ISN74_03610.
2. 4-Phospho-L-aspartate => L-Aspartate 4-semialdehyde. L-Aspartate 4-semialdehyde + Orthophosphate + NADP+ <=> 4-Phospho-L-aspartate + NADPH + H+ (R02291, EC 1.2.1.11). Catalysed by aspartate-semialdehyde dehydrogenase: ISN74_11760.
3. L-Aspartate 4-semialdehyde <=> L-Homoserine. L-Homoserine + NAD+ <=> L-Aspartate 4-semialdehyde + NADH + H+ (R01773, EC 1.1.1.3). Catalysed by homoserine dehydrogenase: ISN74_02225, ISN74_18890. Alternatively: L-Homoserine + NADP+ <=> L-Aspartate 4-semialdehyde + NADPH + H+ (R01775, EC 1.1.1.3). Catalysed by homoserine dehydrogenase: ISN74_02225, ISN74_18890.
4. L-Homoserine => O-Phospho-L-homoserine. ATP + L-Homoserine <=> ADP + O-Phospho-L-homoserine (R01771, EC 2.7.1.39). Catalysed by homoserine kinase: ISN74_18895.
5. O-Phospho-L-homoserine => L-Threonine. O-Phospho-L-homoserine + H2O <=> L-Threonine + Orthophosphate (R01466, EC 4.2.3.1). Catalysed by threonine synthase: thrC (ISN74_18900).

Reaction sequence 2:
1. Glycine + Lipoylprotein <=> [Protein]-S8-aminomethyldihydrolipoyllysine + CO2 (R03425, EC 1.4.4.2). Catalysed by glycine cleavage system P protein (glycine dehydrogenase): gcvP (ISN74_12735).
2. [Protein]-S8-aminomethyldihydrolipoyllysine + Tetrahydrofolate <=> Dihydrolipoylprotein + 5,10-Methylenetetrahydrofolate + Ammonia (R04125, EC 2.1.2.10). Catalysed by glycine cleavage system T protein (aminomethyltransferase): gcvT (ISN74_16715).
3. Dihydrolipoylprotein => Lipoylprotein. Dihydrolipoylprotein + NAD+ <=> Lipoylprotein + NADH + H+ (R03815, EC 1.8.1.4). Catalysed by dihydrolipoyl dehydrogenase: lpdA (ISN74_07095), lpdA (ISN74_17145).
4. From the substrate of step 2: Glycine + Tetrahydrofolate => Ammonia + 5,10-Methylenetetrahydrofolate. Glycine + Tetrahydrofolate + NAD+ <=> 5,10-Methylenetetrahydrofolate + Ammonia + CO2 + NADH + H+ (R01221, EC 1.4.1.27). Catalysed by glycine cleavage system P protein (glycine dehydrogenase): gcvP; dihydrolipoyl dehydrogenase: lpdA; glycine cleavage system T protein (aminomethyltransferase): gcvT; glycine cleavage system H protein: gcvH (ISN74_16710).

Reaction sequence 3:
1. L-Serine + L-Homocysteine => L-Cystathionine. L-Serine + L-Homocysteine <=> L-Cystathionine + H2O (R01290, EC 4.2.1.22). Catalysed by cystathionine beta-synthase: ISN74_17045.
2. L-Cystathionine <=> L-Cysteine. L-Cystathionine + H2O <=> L-Cysteine + Ammonia + 2-Oxobutanoate (R01001, EC 4.4.1.1). Catalysed by cystathionine gamma-lyase: ISN74_16830.

Reaction sequence 4 (genes listed for only part of it):
1. 3-Phospho-D-glycerate <=> 3-Phosphonooxypyruvate. 3-Phospho-D-glycerate + NAD+ <=> 3-Phosphonooxypyruvate + NADH + H+ (R01513, EC 1.1.1.95). Catalysed by D-3-phosphoglycerate dehydrogenase / 2-oxoglutarate reductase: serA (ISN74_04100).
2. 3-Phosphonooxypyruvate <=> O-Phospho-L-serine. O-Phospho-L-serine + 2-Oxoglutarate <=> 3-Phosphonooxypyruvate + L-Glutamate (R04173, EC 2.6.1.52). Catalysed by phosphoserine aminotransferase: serC (ISN74_10705).
3. O-Phospho-L-serine => L-Serine. Reaction R00582. No gene is listed for this step.

Further reactions:
  Glycine <=> L-Serine. 5,10-Methylenetetrahydrofolate + Glycine + H2O <=> Tetrahydrofolate + L-Serine (R00945, EC 2.1.2.1). Catalysed by glycine hydroxymethyltransferase: ISN74_15260.
  L-Serine => Pyruvate. L-Serine <=> Pyruvate + Ammonia (R00220, EC 4.3.1.17, 4.3.1.19). Catalysed by L-serine dehydratase: ISN74_15430; threonine dehydratase: ISN74_00685, ilvA (ISN74_00760).
  L-Threonine <=> Glycine. L-Threonine <=> Glycine + Acetaldehyde (R00751, EC 4.1.2.48). Catalysed by threonine aldolase: ltaE (ISN74_15375).
  Glycine <=> L-2-Amino-3-oxobutanoic acid. Acetyl-CoA + Glycine <=> CoA + L-2-Amino-3-oxobutanoic acid (R00371, EC 2.3.1.29). Catalysed by glycine C-acetyltransferase: kbl (ISN74_12850).
  Aminoacetone => Methylglyoxal. Aminoacetone + H2O + Oxygen <=> Methylglyoxal + Ammonia + Hydrogen peroxide (R02529, EC 1.4.3.4). Catalysed by monoamine oxidase: ISN74_03525, ISN74_17030.
  Glycine <=> L-Allothreonine. L-Allothreonine <=> Glycine + Acetaldehyde (R06171, EC 4.1.2.48). Catalysed by threonine aldolase: ltaE.
  L-Threonine => 2-Oxobutanoate. L-Threonine <=> 2-Oxobutanoate + Ammonia (R00996, EC 4.3.1.19). Catalysed by threonine dehydratase: ISN74_00685, ilvA.
  L-Threonine => L-2-Amino-3-oxobutanoic acid. L-Threonine + NAD+ <=> L-2-Amino-3-oxobutanoic acid + NADH + H+ (R01465, EC 1.1.1.103). Catalysed by threonine 3-dehydrogenase: tdh (ISN74_12840).
  L-Serine => L-Cysteine. L-Serine + Hydrogen sulfide <=> L-Cysteine + H2O (R00891, EC 4.2.1.22). Catalysed by cystathionine beta-synthase: ISN74_17045.
  L-Serine => Phosphatidylserine. CDP-diacylglycerol + L-Serine <=> CMP + Phosphatidylserine (R01800, EC 2.7.8.8). Catalysed by CDP-diacylglycerol---serine O-phosphatidyltransferase: pssA (ISN74_00820); CDP-diacylglycerol---serine O-phosphatidyltransferase: pssA (ISN74_15065).
  L-Serine => L-Tryptophan. L-Serine + Indoleglycerol phosphate <=> L-Tryptophan + D-Glyceraldehyde 3-phosphate + H2O (R02722, EC 4.2.1.20). Catalysed by tryptophan synthase alpha chain: ISN74_11725; tryptophan synthase beta chain: trpB (ISN74_11730).
  D-Glycerate <=> Hydroxypyruvate. D-Glycerate + NAD+ <=> Hydroxypyruvate + NADH + H+ (R01388, EC 1.1.1.81). Catalysed by glyoxylate/hydroxypyruvate/2-ketogluconate reductase: ISN74_11765.
  D-Glycerate <=> Hydroxypyruvate. D-Glycerate + NADP+ <=> Hydroxypyruvate + NADPH + H+ (R01392, EC 1.1.1.79, 1.1.1.81). Catalysed by glyoxylate/hydroxypyruvate/2-ketogluconate reductase: ISN74_11765.
  D-Glycerate => 3-Phospho-D-glycerate. ATP + D-Glycerate <=> ADP + 3-Phospho-D-glycerate (R01514, EC 2.7.1.31). Catalysed by D-glycerate 3-kinase: ISN74_03780.
  2-Phospho-D-glycerate <=> 3-Phospho-D-glycerate (R01518, EC 5.4.2.11). Catalysed by 2,3-bisphosphoglycerate-dependent phosphoglycerate mutase: gpmA (ISN74_19010).

The pathway described above: Glycine, serine and threonine metabolism - Dyella caseinilytica
KEGG pathway dcs00260
Class: Metabolism > Amino acid metabolism

Modules complete in this genome:
  Cysteine biosynthesis, homocysteine + serine => cysteine (M00338)
  Threonine biosynthesis, aspartate => homoserine => threonine (M00018)
  Glycine cleavage system (M00621)
